A KEGG organism pathway
Organism: Xanthomonas medicagonis (Prokaryotes > Bacteria > other Gammaproteobacteria > Xanthomonas)
Genes are placed on KEGG's reference pathway by orthology. The organism may not use every step.
Only part of this genome's gene assignments is listed here.

Reactions
  Trinitrotoluene => 4-Hydroxylamino-2,6-dinitrotoluene. Trinitrotoluene + 2 NADPH + 2 H+ <=> 4-Hydroxylamino-2,6-dinitrotoluene + 2 NADP+ + H2O (R08014, EC 1.-.-.-). Catalysed by N-ethylmaleimide reductase: AB3X07_05600.
  Trinitrotoluene => 4-Hydroxylamino-2,6-dinitrotoluene. Trinitrotoluene + 2 NADH + 2 H+ <=> 4-Hydroxylamino-2,6-dinitrotoluene + 2 NAD+ + H2O (R08017, EC 1.-.-.-). Catalysed by N-ethylmaleimide reductase: AB3X07_05600.
  Trinitrotoluene => 2-Hydroxylamino-4,6-dinitrotoluene. Trinitrotoluene + 2 NADH + 2 H+ <=> 2-Hydroxylamino-4,6-dinitrotoluene + 2 NAD+ + H2O (R08042, EC 1.-.-.-). Catalysed by N-ethylmaleimide reductase: AB3X07_05600.

This pathway is Nitrotoluene degradation - Xanthomonas medicagonis.
KEGG pathway xmd00633
Class: Metabolism > Xenobiotics biodegradation and metabolism
